Alanine, aspartate and glutamate metabolism - Myroides albus
KEGG pathway mals00250
Organism: Myroides albus (Prokaryotes > Bacteria > Bacteroidota > Myroides)
Genes are placed on KEGG's reference pathway by orthology. The organism may not use every step.
Class: Metabolism > Amino acid metabolism

## Reactions
* Succinate semialdehyde => Succinate. Succinate semialdehyde + NAD+ + H2O <=> Succinate + NADH + H+ (R00713, EC 1.2.1.16). Catalysed by succinate-semialdehyde dehydrogenase / glutarate-semialdehyde dehydrogenase: NWE55_06810, NWE55_13000.
* Succinate semialdehyde => Succinate. Succinate semialdehyde + NADP+ + H2O <=> Succinate + NADPH + H+ (R00714, EC 1.2.1.16, 1.2.1.79). Catalysed by succinate-semialdehyde dehydrogenase / glutarate-semialdehyde dehydrogenase: NWE55_06810, NWE55_13000.
* L-Glutamate => L-Glutamine. ATP + L-Glutamate + Ammonia <=> ADP + Orthophosphate + L-Glutamine (R00253, EC 6.3.1.2). Catalysed by glutamine synthetase: NWE55_15450.
* L-Glutamine => Ammonia + L-Glutamate. L-Glutamine + H2O <=> L-Glutamate + Ammonia (R00256, EC 3.5.1.2, 6.3.5.5). Catalysed by glutaminase: glsA (NWE55_02910); carbamoyl-phosphate synthase large subunit: carB (NWE55_11655); carbamoyl-phosphate synthase small subunit: carA (NWE55_04655).
* L-Glutamine => Carbamoyl phosphate. 2 ATP + L-Glutamine + HCO3- + H2O <=> 2 ADP + Orthophosphate + L-Glutamate + Carbamoyl phosphate (R00575, EC 6.3.5.5). Catalysed by carbamoyl-phosphate synthase large subunit: carB; carbamoyl-phosphate synthase small subunit: carA.
* 2-Oxoglutaramate => 2-Oxoglutarate. 2-Oxoglutaramate + H2O <=> 2-Oxoglutarate + Ammonia (R00269, EC 3.5.1.3). Catalysed by omega-amidase: NWE55_08130.
* L-Glutamine => D-Glucosamine 6-phosphate. L-Glutamine + D-Fructose 6-phosphate <=> L-Glutamate + D-Glucosamine 6-phosphate (R00768, EC 2.6.1.16). Catalysed by glutamine---fructose-6-phosphate transaminase (isomerizing): glmS (NWE55_06770).
* L-Glutamine => 5-Phosphoribosylamine. 5-Phosphoribosylamine + Diphosphate + L-Glutamate <=> L-Glutamine + 5-Phospho-alpha-D-ribose 1-diphosphate + H2O (R01072, EC 2.4.2.14). Catalysed by amidophosphoribosyltransferase: NWE55_08065.
* (S)-1-Pyrroline-5-carboxylate <=> L-Glutamate. (S)-1-Pyrroline-5-carboxylate + NAD+ + 2 H2O <=> L-Glutamate + NADH + H+ (R00707, EC 1.2.1.88). Catalysed by 1-pyrroline-5-carboxylate dehydrogenase: pruA (NWE55_09180).
* (S)-1-Pyrroline-5-carboxylate <=> L-Glutamate. (S)-1-Pyrroline-5-carboxylate + NADP+ + 2 H2O <=> L-Glutamate + NADPH + H+ (R00708, EC 1.2.1.88). Catalysed by 1-pyrroline-5-carboxylate dehydrogenase: pruA.
* Pyruvate => L-Alanine. L-Alanine + NAD+ + H2O <=> Pyruvate + Ammonia + NADH + H+ (R00396, EC 1.4.1.1). Catalysed by alanine dehydrogenase: NWE55_00135.
* 2-Oxosuccinamate => Oxaloacetate. 2-Oxosuccinamate + H2O <=> Oxaloacetate + Ammonia (R00348, EC 3.5.1.3). Catalysed by omega-amidase: NWE55_08130.
* L-Aspartate <=> Oxaloacetate. L-Aspartate + 2-Oxoglutarate <=> Oxaloacetate + L-Glutamate (R00355, EC 2.6.1.1). Catalysed by aspartate aminotransferase: NWE55_01480, NWE55_09200.
* L-Aspartate => L-Asparagine. ATP + L-Aspartate + Ammonia <=> AMP + Diphosphate + L-Asparagine (R00483, EC 6.3.1.1). Catalysed by aspartate--ammonia ligase: asnA (NWE55_07465).
* L-Asparagine => L-Aspartate. L-Asparagine + H2O <=> L-Aspartate + Ammonia (R00485, EC 3.5.1.1). Catalysed by L-asparaginase: NWE55_06185, NWE55_13180.
* L-Aspartate => Fumarate. L-Aspartate <=> Fumarate + Ammonia (R00490, EC 4.3.1.1). Catalysed by aspartate ammonia-lyase: aspA (NWE55_08155), aspA (NWE55_13175).
* L-Aspartate => N6-(1,2-Dicarboxyethyl)-AMP. GTP + IMP + L-Aspartate <=> GDP + Orthophosphate + N6-(1,2-Dicarboxyethyl)-AMP (R01135, EC 6.3.4.4). Catalysed by adenylosuccinate synthase: NWE55_12270.
* N6-(1,2-Dicarboxyethyl)-AMP => Fumarate. N6-(1,2-Dicarboxyethyl)-AMP <=> Fumarate + AMP (R01083, EC 4.3.2.2). Catalysed by adenylosuccinate lyase: purB (NWE55_10785).
* L-Aspartate => N-Carbamoyl-L-aspartate. Carbamoyl phosphate + L-Aspartate <=> Orthophosphate + N-Carbamoyl-L-aspartate (R01397, EC 2.1.3.2). Catalysed by aspartate carbamoyltransferase catalytic subunit: NWE55_00545.
* L-Aspartate => N-(L-Arginino)succinate. ATP + L-Citrulline + L-Aspartate <=> AMP + Diphosphate + N-(L-Arginino)succinate (R01954, EC 6.3.4.5). Catalysed by argininosuccinate synthase: argG (NWE55_07575).
* N-(L-Arginino)succinate => Fumarate. N-(L-Arginino)succinate <=> Fumarate + L-Arginine (R01086, EC 4.3.2.1). Catalysed by argininosuccinate lyase: argH (NWE55_07605).
